Enterobacter roggenkampii ED5

Carbohydrate-active enzymes of this genome, by CAZy family (locus or protein name [GenBank protein]).
Taxonomy ID: 1812935
Lineage: cellular organisms; Bacteria; Pseudomonadati; Pseudomonadota; Gammaproteobacteria; Enterobacterales; Enterobacteriaceae; Enterobacter; Enterobacter cloacae complex
Glycoside Hydrolases (GH) in 64 proteins; GlycosylTransferases (GT) in 40 proteins; Carbohydrate Esterases (CE) in 6 proteins; Carbohydrate-Binding Modules (CBM) in 12 proteins

GH1
  ED5_1346 [QLC82003.1]
  ED5_0035 [QLC80734.1]
  ED5_1592 [QLC82247.1]
  ED5_2986 [QLC83628.1]
  ED5_3250 [QLC83884.1]
  ED5_3630 [QLC84251.1]
  ED5_3480 [QLC84105.1]
GH2
  ED5_0996 [QLC81666.1]
  ED5_2261 [QLC82912.1]
GH3
  ED5_1838 [QLC82491.1]
  ED5_1710 [QLC82363.1]
  ED5_2978 [QLC83620.1]
GH4
  ED5_1801 [QLC82454.1]
  ED5_0015 [QLC80714.1]
  ED5_3304 [QLC83938.1]
GH5
  ED5_0525 [QLC81206.1]
GH8
  ED5_4221 [QLC84832.1]
  ED5_4214 [QLC84825.1]
GH13
  ED5_0488 [QLC81170.1]
  ED5_2150 [QLC82801.1]
  ED5_0151 [QLC80849.1]
  ED5_2811 [QLC83457.1]
  ED5_2491 [QLC83142.1]
  ED5_2241 [QLC82892.1]
GH18
  ED5_1769 [QLC82422.1]
GH18+CBM5+CBM5
  ED5_1425 [QLC82082.1]
GH19+CBM73
  ED5_1427 [QLC82084.1]
GH20
  ED5_0492 [QLC81174.1]
GH23
  ED5_0629 [QLC81307.1]
  ED5_1426 [QLC82083.1]
  ED5_3332 [QLC83966.1]
  ED5_2658 [QLC83307.1]
  ED5_3682 [QLC84303.1]
GH23+CBM50+CBM50
  ED5_0826 (fragment) [QLC81498.1]
GH24
  ED5_1651 [QLC82304.1]
  ED5_2440 [QLC83091.1]
  ED5_3807 [QLC84426.1]
  ED5_4201 (fragment) [QLC84812.1]
GH31
  ED5_0071 [QLC80769.1]
  ED5_1351 [QLC82008.1]
  ED5_4385 [QLC84980.1]
GH32
  ED5_2955 [QLC83597.1]
  ED5_2274 [QLC82925.1]
GH36
  ED5_4359 [QLC84954.1]
GH37
  ED5_2654 [QLC83303.1]
  ED5_4198 [QLC84809.1]
GH38
  ED5_1251 [QLC81913.1]
GH43
  ED5_0732 [QLC81410.1]
GH43+CBM91
  ED5_0505 [QLC81187.1]
GH65
  ED5_2484 [QLC83135.1]
GH73
  ED5_1683 [QLC82336.1]
GH77
  ED5_4133 [QLC84744.1]
GH102
  ED5_3561 [QLC84186.1]
GH103
  ED5_3464 [QLC84089.1]
GH186
  ED5_1627 [QLC82280.1]
  ED5_2164 [QLC82815.1]
GHnc
  ED5_0153 [QLC80851.1]
  ED5_1701 [QLC82354.1]
GT2
  ED5_0108 [QLC80806.1]
  ED5_0094 [QLC80792.1]
  ED5_1628 [QLC82281.1]
  ED5_0098 [QLC80796.1]
  ED5_2923 [QLC83565.1]
  ED5_2897 [QLC83539.1]
  ED5_3876 [QLC84495.1]
  ED5_4177 [QLC84788.1]
  ED5_2902 [QLC83544.1]
  ED5_4216 [QLC84827.1]
  ED5_2919 [QLC83561.1]
  ED5_2255 [QLC82906.1]
  ED5_4162 [QLC84773.1]
  ED5_3701 [QLC84321.1]
GT2+GT2
  ED5_2900 [QLC83542.1]
GT4
  ED5_0101 [QLC80799.1]
  ED5_0100 [QLC80798.1]
  ED5_2914 [QLC83556.1]
  ED5_2908 [QLC83550.1]
GT5
  ED5_4142 [QLC84753.1]
GT9
  ED5_0102 [QLC80800.1]
  ED5_0104 [QLC80802.1]
  ED5_0103 [QLC80801.1]
GT19
  ED5_0796 [QLC81474.1]
GT20
  ED5_2771 [QLC83420.1]
GT26
  ED5_4279 [QLC84881.1]
GT28
  ED5_0711 [QLC81389.1]
GT30
  ED5_0095 [QLC80793.1]
GT35
  ED5_4141 [QLC84752.1]
  ED5_4134 [QLC84745.1]
GT51
  ED5_0765 [QLC81443.1]
  ED5_3942 [QLC84559.1]
  ED5_4114 [QLC84725.1]
  ED5_3301 [QLC83935.1]
GT56
  ED5_4281 [QLC84883.1]
GT83
  ED5_4174 [QLC84785.1]
GT119
  ED5_0710 [QLC81388.1]
  ED5_1182 [QLC81851.1]
GT120
  ED5_4280 [QLC84882.1]
GTnc
  ED5_2921 [QLC83563.1]
CE4
  ED5_1556 [QLC82211.1]
CE4+GH153
  ED5_3700 [QLC84320.1]
CE8
  ED5_1286 [QLC81943.1]
CE9
  ED5_1212 [QLC81874.1]
CE11
  ED5_0717 [QLC81395.1]
CEnc
  ED5_1802 [QLC82455.1]
CBM34+GH13
  ED5_0934 [QLC81604.1]
CBM48+GH13
  ED5_2240 [QLC82891.1]
  ED5_2242 [QLC82893.1]
  ED5_4144 [QLC84755.1]
  ED5_4145 [QLC84756.1]
CBM50
  ED5_2730 [QLC83379.1]
  ED5_3617 [QLC84238.1]
  ED5_3511 [QLC84136.1]